Cholesterol metabolism in Lachnospiraceae nov ERR1203970
Subsystem of AGORA2 Lachnospiraceae nov ERR1203970, a genome-scale metabolic model of Lachnospiraceae nov ERR1203970, version 2.01. It holds 4 reactions and 3 genes.
Reactions are grouped by the subsystem they have in other AGORA2 strains.

1. Dimethylallyltranstransferase (DMATT), EC 2.5.1.1
   Dimethylallyl diphosphate + Isopentenyl diphosphate -> Geranyl diphosphate + Diphosphate  (cytoplasm)
   Genes: ERR1203970.contigs.RAST.CDS.3607 and unknown genes

2. Geranyltranstransferase (GRTT), EC 2.5.1.10
   Geranyl diphosphate + Isopentenyl diphosphate -> Farnesyl diphosphate + Diphosphate  (cytoplasm)
   Genes: unknown genes and ERR1203970.contigs.RAST.CDS.3607 and unknown gene

3. Farnesyltranstransferase (FRTT), EC 2.5.1.29
   Farnesyl diphosphate + Isopentenyl diphosphate -> 2-trans,6-trans,10-trans-geranylgeranyl diphosphate(3-) + Diphosphate  (cytoplasm)
   Genes: ERR1203970.contigs.RAST.CDS.3078

4. Farnesyltranstransferase (Trans, Trans, Cis-Geranylgeranyl Diphosphate-Generating) (FT), EC 2.5.1.-
   Farnesyl diphosphate + Isopentenyl diphosphate -> Diphosphate + trans,trans,cis-Geranylgeranyl diphosphate  (cytoplasm)
   Genes: ERR1203970.contigs.RAST.CDS.216